IMP biosynthesis via de novo pathway in Marinomonas hwangdonensis

Class: Purine metabolism. Proteins placed by automatic annotation (unreviewed entries).

Sub-pathway: IMP from 5-formamido-1-(5-phospho-D-ribosyl)imidazole-4-carboxamide
Step 1 of 1: IMP cyclohydrolase (EC 3.5.4.10); phosphoribosylaminoimidazolecarboxamide formyltransferase (EC 2.1.2.3). Genes: purH (EBI00_03730, A0A3M8Q9K6)
  IMP + H2O = 5-formamido-1-(5-phospho-D-ribosyl)imidazole-4-carboxamide [RHEA:18445]
  (6R)-10-formyltetrahydrofolate + 5-amino-1-(5-phospho-beta-D-ribosyl)imidazole-4-carboxamide = 5-formamido-1-(5-phospho-D-ribosyl)imidazole-4-carboxamide + (6S)-5,6,7,8-tetrahydrofolate [RHEA:22192]

Sub-pathway: N(1)-(5-phospho-D-ribosyl)glycinamide from 5-phospho-alpha-D-ribose 1-diphosphate
Step 1 of 2: amidophosphoribosyltransferase (EC 2.4.2.14). Genes: purF (EBI00_10690, A0A3M8Q2A0)
  5-phospho-beta-D-ribosylamine + L-glutamate + diphosphate = 5-phospho-alpha-D-ribose 1-diphosphate + L-glutamine + H2O [RHEA:14905]
Step 2 of 2: phosphoribosylamine--glycine ligase (EC 6.3.4.13). Genes: purD (EBI00_03735, A0A3M8Q9V3)
  5-phospho-beta-D-ribosylamine + glycine + ATP = N(1)-(5-phospho-beta-D-ribosyl)glycinamide + ADP + phosphate + H(+) [RHEA:17453]

Sub-pathway: N(2)-formyl-N(1)-(5-phospho-D-ribosyl)glycinamide from N(1)-(5-phospho-D-ribosyl)glycinamide (10-formyl THF route)
Step 1 of 1: phosphoribosylglycinamide formyltransferase 1 (EC 2.1.2.2). Genes: purN (EBI00_08670, A0A3M8Q759)
  N(1)-(5-phospho-beta-D-ribosyl)glycinamide + (6R)-10-formyltetrahydrofolate = N(2)-formyl-N(1)-(5-phospho-beta-D-ribosyl)glycinamide + (6S)-5,6,7,8-tetrahydrofolate + H(+) [RHEA:15053]

Sub-pathway: 5-amino-1-(5-phospho-D-ribosyl)imidazole from N(2)-formyl-N(1)-(5-phospho-D-ribosyl)glycinamide
Step 1 of 2: phosphoribosylformylglycinamidine synthase (EC 6.3.5.3). Genes: purL (EBI00_14130, A0A3M8Q0F7)
  N(2)-formyl-N(1)-(5-phospho-beta-D-ribosyl)glycinamide + L-glutamine + ATP + H2O = 2-formamido-N(1)-(5-O-phospho-beta-D-ribosyl)acetamidine + L-glutamate + ADP + phosphate + H(+) [RHEA:17129]
Step 2 of 2: phosphoribosylformylglycinamidine cyclo-ligase (EC 6.3.3.1). Genes: purM (EBI00_08675, A0A3M8Q4H9)
  2-formamido-N(1)-(5-O-phospho-beta-D-ribosyl)acetamidine + ATP = 5-amino-1-(5-phospho-beta-D-ribosyl)imidazole + ADP + phosphate + H(+) [RHEA:23032]

Sub-pathway: 5-amino-1-(5-phospho-D-ribosyl)imidazole-4-carboxylate from 5-amino-1-(5-phospho-D-ribosyl)imidazole (N5-CAIR route)
Step 1 of 2: 5-(carboxyamino)imidazole ribonucleotide synthase (EC 6.3.4.18). Genes: purK (EBI00_13320, A0A3M8Q1G4)
  5-amino-1-(5-phospho-beta-D-ribosyl)imidazole + hydrogencarbonate + ATP = 5-carboxyamino-1-(5-phospho-D-ribosyl)imidazole + ADP + phosphate + 2 H(+) [RHEA:19317]
Step 2 of 2: 5-(carboxyamino)imidazole ribonucleotide mutase (EC 5.4.99.18). Genes: purE (EBI00_13325, A0A3M8PYQ8)
  5-carboxyamino-1-(5-phospho-D-ribosyl)imidazole + H(+) = 5-amino-1-(5-phospho-D-ribosyl)imidazole-4-carboxylate [RHEA:13193]

Sub-pathway: 5-amino-1-(5-phospho-D-ribosyl)imidazole-4-carboxamide from 5-amino-1-(5-phospho-D-ribosyl)imidazole-4-carboxylate
Step 1 of 2: phosphoribosylaminoimidazolesuccinocarboxamide synthase (EC 6.3.2.6). Genes: purC (EBI00_11315, A0A3M8Q1S4)
  5-amino-1-(5-phospho-D-ribosyl)imidazole-4-carboxylate + L-aspartate + ATP = (2S)-2-[5-amino-1-(5-phospho-beta-D-ribosyl)imidazole-4-carboxamido]succinate + ADP + phosphate + 2 H(+) [RHEA:22628]
Step 2 of 2: adenylosuccinate lyase (EC 4.3.2.2). Genes: EBI00_02135 (A0A3M8QA49)
  N(6)-(1,2-dicarboxyethyl)-AMP = fumarate + AMP [RHEA:16853]
  (2S)-2-[5-amino-1-(5-phospho-beta-D-ribosyl)imidazole-4-carboxamido]succinate = 5-amino-1-(5-phospho-beta-D-ribosyl)imidazole-4-carboxamide + fumarate [RHEA:23920]

Sub-pathway: formate from 10-formyl-5,6,7,8-tetrahydrofolate
Step 1 of 1: formyltetrahydrofolate deformylase (EC 3.5.1.10). Genes: purU (EBI00_11910, A0A3M8Q0H1), purU (EBI00_08830, A0A3M8Q4L5)
  (6R)-10-formyltetrahydrofolate + H2O = (6S)-5,6,7,8-tetrahydrofolate + formate + H(+) [RHEA:19833]
